Photosystem I in Luteitalea pratensis DSM 100886

Genome GCF_001618865.1 (Acidobacteriota); 2 of 17 orthologous groups present.

- Ycf3, Photosystem I assembly protein Ycf3, contains TPR repeats (COG5713): LuPra_RS04355 (WP_110169618.1, 2254 aa)
- Ycf37, Photosystem I assembly protein Ycf37, contains TPR repeats (COG5714): LuPra_RS12890 (WP_110171124.1, 520 aa), LuPra_RS17330 (WP_110171901.1, 812 aa)
Not found in this genome: PsaA (COG5701), PsaB (COG5702), PsaC (COG5703), PsaD (COG5704), PsaE (COG5705), PsaF (COG5706), PsaI (COG5707), PsaJ (COG5708), PsaK (COG5709), PsaL (COG5710), PsaM (COG5711), Ycf4 (COG5712), Ycf33 (COG5715), LHCA5 (COG5743), PsaX (COG5745)
